Organism: Brassica rapa
Source: MapMan bin assignment (PLAZA 5.0)

Genes assigned to this bin (1):
- BraA06t24039Z

MapMan bin: Cell cycle organisation > mitosis and meiosis > meiotic recombination > DNA strand exchange > HOP2-MND1 presynaptic filament stabilization complex > component HOP2
Identifier: 13.3.5.4.5.2
Parent bin: Cell cycle organisation > mitosis and meiosis > meiotic recombination > DNA strand exchange > HOP2-MND1 presynaptic filament stabilization complex
